Protein glycosylation in Rothia dentocariosa

Class: Protein modification. Proteins placed by automatic annotation (unreviewed entries).

Other members. Genes: CRM92_06030 (A0A2A8D6L8)
